Carbohydrate metabolism > nucleotide sugar biosynthesis > UDP-N-acetylglucosamine biosynthesis > de novo biosynthesis > glucosamine 6-phosphate N-acetyltransferase
Chenopodium quinoa, MapMan bin assignment (MapMan store resource 546)

Identifier: 3.13.9.1.2
Parent bin: Carbohydrate metabolism > nucleotide sugar biosynthesis > UDP-N-acetylglucosamine biosynthesis > de novo biosynthesis

Genes assigned to this bin (2):
- aur62006182-ra
- aur62028517-ra
